L-isoleucine biosynthesis in Ampelomyces quisqualis

Class: Amino-acid biosynthesis. Proteins placed by automatic annotation (unreviewed entries).

Sub-pathway: 2-oxobutanoate from L-threonine
Step 1 of 1: threonine ammonia-lyase (EC 4.3.1.19). Genes: BDU57DRAFT_454922 (A0A6A5QHX3)
  L-threonine = 2-oxobutanoate + NH4(+) [RHEA:22108]

Sub-pathway: L-isoleucine from 2-oxobutanoate
Step 1 of 4: acetolactate synthase (EC 2.2.1.6). Genes: BDU57DRAFT_562069 (A0A6A5QYF4)
  2 pyruvate + H(+) = (2S)-2-acetolactate + CO2 [RHEA:25249]
Step 2 of 4: ketol-acid reductoisomerase (NADP(+)) (EC 1.1.1.86); ketol-acid reductoisomerase [NAD(P)(+)] (EC 1.1.1.383). Genes: BDU57DRAFT_598850 (A0A6A5Q4V6)
  (2R)-2,3-dihydroxy-3-methylbutanoate + NADP(+) = (2S)-2-acetolactate + NADPH + H(+) [RHEA:22068]
  (2R,3R)-2,3-dihydroxy-3-methylpentanoate + NADP(+) = (S)-2-ethyl-2-hydroxy-3-oxobutanoate + NADPH + H(+) [RHEA:13493]
Step 3 of 4: dihydroxy-acid dehydratase (EC 4.2.1.9). Genes: BDU57DRAFT_513632 (A0A6A5QNS6)
  (2R)-2,3-dihydroxy-3-methylbutanoate = 3-methyl-2-oxobutanoate + H2O [RHEA:24809]
  (2R,3R)-2,3-dihydroxy-3-methylpentanoate = (S)-3-methyl-2-oxopentanoate + H2O [RHEA:27694]

Not placed at a step:
Other members. Genes: BDU57DRAFT_510774 (A0A6A5R3N8)
